# Protein modification > glycosylation > N-linked glycosylation > dolichol-phosphate biosynthesis > polyprenol reductase (PPRD)

Organism: Phyllostachys edulis
Source: MapMan bin assignment (PLAZA 5.0)

Genes assigned to this bin (1):
- PH02Gene01937

Identifier: 18.1.1.1.1
Parent bin: Protein modification > glycosylation > N-linked glycosylation > dolichol-phosphate biosynthesis
